Organism: Triticum dicoccoides
Source: MapMan bin assignment (PLAZA 5.0)

Genes assigned to this bin (3):
- TRIDC2BG017340
- TRIDC2AG014350
- LOC119301560 (protein GAMETE EXPRESSED 1-like)

MapMan bin: Cell cycle organisation > germline development > embryogenesis > regulatory factor (GEX1)
Identifier: 13.7.4.1
Parent bin: Cell cycle organisation > germline development > embryogenesis
